Fatty acid biosynthesis in Agathobaculum sp. Marseille-P4005 (metagenomic species pangenome msp_1381)
Subsystem of Gut microbiome atlas model msp_1381, a genome-scale metabolic model of Agathobaculum sp. Marseille-P4005 (metagenomic species pangenome msp_1381). It holds 19 reactions.
The model file names no subsystems; reactions are grouped by the subsystem or pathway that their identifiers have in BiGG, VMH, KEGG or MetaCyc, so a group may be only a fragment of its pathway.

reaction | equation | compartment | EC | gene rule | PMID
Acetyl-CoA:carbon-dioxide ligase (ADP-forming) | ATP + Acetyl-CoA + H2CO3 <-> ADP + Phosphate + H+ + Malonyl-CoA | cytosol | 6.4.1.2 | - | -
(3R)-3-Hydroxybutanoyl-[acyl-carrier protein]:NADP+ oxidoreductase | NADP + (R)-3-Hydroxybutanoyl-[acyl-carrier protein] <-> NADPH + H+ + Acetoacetyl-ACP | cytosol | 1.1.1.100, 2.3.1.85, 2.3.1.86 | - | -
Octanoyl-[acyl-carrier protein]:malonyl-[acyl-carrier-protein] | H+ + Octanoyl-ACP + Malonyl-acyl-carrierprotein- -> CO2 + 3-oxodecanoyl-acp + ACP | cytosol | 2.3.1.41, 2.3.1.85, 2.3.1.86, 2.3.1.179, 2.3.1.180 | - | -
(3R)-3-Hydroxydecanoyl-[acyl-carrier-protein]:NADP+ oxidoreductase | NADPH + H+ + 3-oxodecanoyl-acp -> NADP + (R)-3-Hydroxydecanoyl-[acyl-carrier protein] | cytosol | 1.1.1.100, 2.3.1.85, 2.3.1.86 | - | -
Tetradecanoyl-[acyl-carrier protein]:malonyl-[acyl-carrier-protein] | H+ + Myristoyl-ACP + Malonyl-acyl-carrierprotein- -> CO2 + 3-oxohexadecanoyl-acp + ACP | cytosol | 2.3.1.41, 2.3.1.85, 2.3.1.86, 2.3.1.179, 2.3.1.180 | - | -
(3R)-3-Hydroxypalmitoyl-[acyl-carrier-protein]:NADP+ oxidoreductase | NADPH + H+ + 3-oxohexadecanoyl-acp -> NADP + R-3-hydroxypalmitoyl-acyl-carrierprotein- | cytosol | 1.1.1.100, 2.3.1.85, 2.3.1.86 | - | -
dodecanoyl-[acyl-carrier-protein]:malonyl-[acyl-carrier-protein] | H+ + Dodecanoyl-ACP + Malonyl-acyl-carrierprotein- -> CO2 + 3-oxotetradecanoyl-acp + ACP | cytosol | 2.3.1.41, 2.3.1.85, 2.3.1.86, 2.3.1.179, 2.3.1.180 | - | -
(3R)-3-Hydroxytetradecanoyl-[acyl-carrier-protein]:NADP+ | NADPH + H+ + 3-oxotetradecanoyl-acp -> NADP + HMA | cytosol | 1.1.1.100, 2.3.1.85, 2.3.1.86 | - | -
butyryl-[acyl-carrier protein]:malonyl-[acyl-carrier-protein] | H+ + Butyryl-ACP + Malonyl-acyl-carrierprotein- -> CO2 + 3-Oxohexanoyl-[acp] + ACP | cytosol | 2.3.1.41, 2.3.1.85, 2.3.1.86, 2.3.1.179, 2.3.1.180 | - | -
(3R)-3-Hydroxyhexanoyl-[acyl-carrier-protein]:NADP+ oxidoreductase | NADPH + H+ + 3-Oxohexanoyl-[acp] -> NADP + D-3-Hydroxyhexanoyl-[acp] | cytosol | 1.1.1.100, 2.3.1.85, 2.3.1.86 | - | -
Acyl-[acyl-carrier-protein]:malonyl-[acyl-carrier-protein] | H+ + Malonyl-acyl-carrierprotein- + Acetyl-ACP -> CO2 + Acetoacetyl-ACP + ACP | cytosol | 2.3.1.41, 2.3.1.85, 2.3.1.86, 2.3.1.179, 2.3.1.180 | - | -
Decanoyl-[acyl-carrier protein]:malonyl-[acyl-carrier-protein] | H+ + Decanoyl-ACP + Malonyl-acyl-carrierprotein- -> CO2 + 3-oxododecanoyl-acp + ACP | cytosol | 2.3.1.41, 2.3.1.85, 2.3.1.86, 2.3.1.179, 2.3.1.180 | - | -
(3R)-3-Hydroxydodecanoyl-[acyl-carrier-protein]:NADP+ oxidoreductase | NADPH + H+ + 3-oxododecanoyl-acp -> NADP + D-3-Hydroxydodecanoyl-[acp] | cytosol | 1.1.1.100, 2.3.1.85, 2.3.1.86 | - | -
hexanoyl-[acyl-carrier protein]:malonyl-[acyl-carrier-protein] | H+ + Hexanoyl-ACP + Malonyl-acyl-carrierprotein- -> CO2 + 3-oxooctanoyl-acp + ACP | cytosol | 2.3.1.41, 2.3.1.85, 2.3.1.86, 2.3.1.179, 2.3.1.180 | - | -
(3R)-3-Hydroxyoctanoyl-[acyl-carrier-protein]:NADP+ oxidoreductase | NADPH + H+ + 3-oxooctanoyl-acp -> NADP + (R)-3-Hydroxyoctanoyl-[acyl-carrier protein] | cytosol | 1.1.1.100, 2.3.1.85, 2.3.1.86 | - | -
Dodecanoyl-[acyl-carrier-protein] hydrolase | H2O + Dodecanoyl-ACP -> H+ + ddca + ACP | cytosol | 3.1.2.21, 3.1.2.14 | - | -
3oxoacyl-acp reductase (c18:0) | NADPH + H+ + 3-Oxostearoyl-[acp] -> NADP + 3-Hydroxystearoyl-[acp] | cytosol | 1.1.1.100 | - | -
fatty-acyl-ACP hydrolase | H2O + Decanoyl-ACP -> H+ + Decanoate + ACP | cytosol | 3.1.2.14, 3.1.2.- | - | -
fatty-acyl-ACP hydrolase | H2O + Octanoyl-ACP -> H+ + octanoate + ACP | cytosol | 3.1.2.14, 3.1.2.- | - | -